# Protein biosynthesis > organelle machinery > plastidial ribosome > plastidial ribosome-associated proteins > ribosome biogenesis factor (PAC)

Organism: Dioscorea dumetorum
Source: MapMan bin assignment (PLAZA 5.0)

Genes assigned to this bin (1):
- DDU524G0321

Identifier: 17.7.2.3.2
Parent bin: Protein biosynthesis > organelle machinery > plastidial ribosome > plastidial ribosome-associated proteins
